AGORA2 Proteus vulgaris FDAARGOS 556: Folate metabolism
Organism: Proteus vulgaris FDAARGOS 556
23 reactions and 19 genes.
Reactions are grouped by the subsystem they have in other AGORA2 strains.

- chorismate + L-glutamine => 4-amino-4-deoxychorismate + L-glutamate in the cytoplasm. 4-amino-4-deoxychorismate synthase (EC 2.6.1.85), encoded by Proteus_vulgaris_FDAARGOS_556__.RAST.CDS.3175 or Proteus_vulgaris_FDAARGOS_556__.RAST.CDS.1268 or Proteus_vulgaris_FDAARGOS_556__.RAST.CDS.1842.
- 4-amino-4-deoxychorismate => 4-Aminobenzoate + H+ + Pyruvate in the cytoplasm. 4-aminobenzoate synthase (EC 4.1.3.38), encoded by Proteus_vulgaris_FDAARGOS_556__.RAST.CDS.942.
- 2-Amino-4-hydroxy-6-hydroxymethyl-7,8-dihydropteridine + 4-Aminobenzoate => Dihydropteroate + H2O in the cytoplasm. dihydropteroate synthase (EC 2.5.1.15), encoded by Proteus_vulgaris_FDAARGOS_556__.RAST.CDS.3729.
- ATP + Dihydropteroate + L-glutamate => ADP + 7,8-Dihydrofolate + H+ + phosphate in the cytoplasm. dihydrofolate synthase (EC 6.3.2.12), encoded by Proteus_vulgaris_FDAARGOS_556__.RAST.CDS.2221 and Proteus_vulgaris_FDAARGOS_556__.RAST.CDS.2221.
- 7,8-Dihydrofolate + NADP+ <=> Folate + NADPH in the cytoplasm. dihydrofolate reductase (EC 1.5.1.3), encoded by Proteus_vulgaris_FDAARGOS_556__.RAST.CDS.2775.
- 7,8-Dihydrofolate + H+ + NADPH <=> NADP+ + 5,6,7,8-Tetrahydrofolate in the cytoplasm. Dihydrofolate Reductase (EC 1.5.1.3), encoded by Proteus_vulgaris_FDAARGOS_556__.RAST.CDS.2775.
- ATP + L-glutamate + 5,6,7,8-Tetrahydrofolate => ADP + H+ + phosphate + Tetrahydrofolyl-[Glu](2) in the cytoplasm. TetrahydrofolateL-glutamate gamma-ligase (ADP-forming) (EC 6.3.2.17), encoded by Proteus_vulgaris_FDAARGOS_556__.RAST.CDS.2221 and Proteus_vulgaris_FDAARGOS_556__.RAST.CDS.2221.
- ATP + Formate + 5,6,7,8-Tetrahydrofolate => 10-Formyltetrahydrofolate + ADP + phosphate in the cytoplasm. Formate-Tetrahydrofolate Ligase (EC 6.3.2.17), encoded by Proteus_vulgaris_FDAARGOS_556__.RAST.CDS.715.
- 10-Formyltetrahydrofolate + ATP + 4 L-glutamate => 10-formyltetrahydrofolate-[Glu](5) + ADP + 3 H2O + H+ + phosphate in the cytoplasm. Folylpolyglutamate Synthetase (10Fthf) (EC 6.3.2.17), encoded by Proteus_vulgaris_FDAARGOS_556__.RAST.CDS.2221 and Proteus_vulgaris_FDAARGOS_556__.RAST.CDS.2221.
- 10-Formyltetrahydrofolate + H2O => Formate + H+ + 5,6,7,8-Tetrahydrofolate in the cytoplasm. formyltetrahydrofolate deformylase (EC 3.5.1.10), encoded by Proteus_vulgaris_FDAARGOS_556__.RAST.CDS.1650.
- H2O + 5,10-Methenyltetrahydrofolate <=> 10-Formyltetrahydrofolate + H+ in the cytoplasm. Methenyltetrahydrofolate Cyclohydrolase (EC 3.5.4.9), encoded by Proteus_vulgaris_FDAARGOS_556__.RAST.CDS.715 or (Proteus_vulgaris_FDAARGOS_556__.RAST.CDS.2605 and Proteus_vulgaris_FDAARGOS_556__.RAST.CDS.2605).
- 2-Amino-4-hydroxy-6-hydroxymethyl-7,8-dihydropteridine diphosphate + 4-Aminobenzoate => Dihydropteroate + Diphosphate in the cytoplasm. dihydropteroate synthase (EC 2.5.1.15), encoded by Proteus_vulgaris_FDAARGOS_556__.RAST.CDS.3729.
- 7,8-dihydroneopterin 3-triphosphate(4-) + 3 H2O => Dihydroneopterin + 2 H+ + 3 phosphate in the cytoplasm. alkaline phosphatase (Dihydroneopterin) (EC 3.1.3.1), encoded by Proteus_vulgaris_FDAARGOS_556__.RAST.CDS.148 or Proteus_vulgaris_FDAARGOS_556__.RAST.CDS.407 or Proteus_vulgaris_FDAARGOS_556__.RAST.CDS.2879.
- Dihydroneopterin => 2-Amino-4-hydroxy-6-hydroxymethyl-7,8-dihydropteridine + glycolaldehyde in the cytoplasm. dihydroneopterin aldolase (EC 4.1.2.25), encoded by Proteus_vulgaris_FDAARGOS_556__.RAST.CDS.2800.
- 2-Amino-4-hydroxy-6-hydroxymethyl-7,8-dihydropteridine + ATP => 2-Amino-4-hydroxy-6-hydroxymethyl-7,8-dihydropteridine diphosphate + AMP + H+ in the cytoplasm. 2-amino-4-hydroxy-6-hydroxymethyldihydropteridine diphosphokinase (EC 2.7.6.3), encoded by Proteus_vulgaris_FDAARGOS_556__.RAST.CDS.338.
- meso-2,6-Diaminoheptanedioate + H2O + NADP+ <=> H+ + L-2-Amino-6-oxopimelate + NADPH + Ammonium in the cytoplasm. Meso-diaminopimelate D-dehydrogenase (EC 1.4.1.16), encoded by Proteus_vulgaris_FDAARGOS_556__.RAST.CDS.291.
- 5-formyltetrahydrofolate(2-) + ATP => ADP + 5,10-Methenyltetrahydrofolate + phosphate in the cytoplasm. 5-Formethyltetrahydrofolate Cyclo-Ligase (EC 6.3.3.2), encoded by Proteus_vulgaris_FDAARGOS_556__.RAST.CDS.2467.
- 5,10-Methylenetetrahydrofolate + NADP+ <=> 5,10-Methenyltetrahydrofolate + NADPH in the cytoplasm. Methylenetetrahydrofolate Dehydrogenase (NADP) (EC 1.5.1.5), encoded by Proteus_vulgaris_FDAARGOS_556__.RAST.CDS.2605 and Proteus_vulgaris_FDAARGOS_556__.RAST.CDS.2605.
- 5-Methyltetrahydrofolate + NADP+ <=> 2 H+ + 5,10-Methylenetetrahydrofolate + NADPH in the cytoplasm. methylenetetrahydrofolate reductase NADPH2 (EC 1.5.1.20), encoded by Proteus_vulgaris_FDAARGOS_556__.RAST.CDS.3271.
- GTP + H2O => Formamidopyrimidine nucleoside triphosphate in the cytoplasm. GTP 7, 8-8, 9-Dihydrolase (EC 3.5.4.16), encoded by Proteus_vulgaris_FDAARGOS_556__.RAST.CDS.685.
- Formamidopyrimidine nucleoside triphosphate + H2O => 2,5-Diaminopyrimidine nucleoside triphosphate + Formate + H+ in the cytoplasm. Formamidopyrimidine Nucleoside Triphosphate 7, 8-8, 9-Dihydrolase (EC 3.5.4.16), encoded by Proteus_vulgaris_FDAARGOS_556__.RAST.CDS.685.
- 2,5-Diaminopyrimidine nucleoside triphosphate => 2,5-Diamino-6-(5-triphosphoryl-3,4-trihydroxy-2-oxopentyl)- amino-4-oxopyrimidine in the cytoplasm. GTP 7, 8-8, 9-Dihydrolase (EC 3.5.4.16), encoded by Proteus_vulgaris_FDAARGOS_556__.RAST.CDS.685.
- 7,8-dihydroneopterin 3-triphosphate(4-) + H2O => 2,5-Diamino-6-(5-triphosphoryl-3,4-trihydroxy-2-oxopentyl)- amino-4-oxopyrimidine in the cytoplasm. 2-Amino-4-Hydroxy-6- (Erythro-1, 2, 3-Trihydroxypropyl) Dihydropteridine Triphosphate 7, 8-8, 9-Dihydrolase (EC 3.5.4.16), encoded by Proteus_vulgaris_FDAARGOS_556__.RAST.CDS.685.